L-kynurenine degradation in Streptomyces spectabilis

Class: Amino-acid degradation. Proteins placed by automatic annotation (unreviewed entries).

Sub-pathway: L-alanine and anthranilate from L-kynurenine
Step 1 of 1: kynureninase (EC 3.7.1.3). Genes: kynU (FHS40_002773, A0A5P2XF94)
  3-hydroxy-L-kynurenine + H2O = 3-hydroxyanthranilate + L-alanine + H(+) [RHEA:25143]
  L-kynurenine + H2O = anthranilate + L-alanine + H(+) [RHEA:16813]
